Organism: Ophiocordyceps camponoti-rufipedis. Proteins placed by automatic annotation (unreviewed entries).

Other members. Genes: CDD80_6071 (A0A2C5YRJ1)

Pathway: N-glycan degradation (glycan metabolism) in Ophiocordyceps camponoti-rufipedis.
